A KEGG organism pathway
Organism: Glycomyces sp. TRM65418 (Prokaryotes > Bacteria > Actinomycetota > Glycomyces)
Derived from the reference map by orthology, which does not show that the pathway is active here.

Reaction sequence 1:
(1) L-Valine <=> 3-Methyl-2-oxobutanoic acid. L-Valine + 2-Oxoglutarate <=> 3-Methyl-2-oxobutanoic acid + L-Glutamate (R01214, EC 2.6.1.42). Catalysed by branched-chain amino acid aminotransferase: K3N28_14485.
(2) 3-Methyl-2-oxobutanoic acid => 2-Dehydropantoate. 5,10-Methylenetetrahydrofolate + 3-Methyl-2-oxobutanoic acid + H2O <=> Tetrahydrofolate + 2-Dehydropantoate (R01226, EC 2.1.2.11). Catalysed by 3-methyl-2-oxobutanoate hydroxymethyltransferase: panB (K3N28_19095).
(3) 2-Dehydropantoate <=> (R)-Pantoate. (R)-Pantoate + NADP+ <=> 2-Dehydropantoate + NADPH + H+ (R02472, EC 1.1.1.169). Catalysed by 2-dehydropantoate 2-reductase: K3N28_01925.
(4) New starting compound: L-Aspartate => beta-Alanine. L-Aspartate <=> beta-Alanine + CO2 (R00489, EC 4.1.1.11). Catalysed by aspartate 1-decarboxylase: K3N28_13030.
(5) (R)-Pantoate + beta-Alanine => Pantothenate. ATP + (R)-Pantoate + beta-Alanine <=> AMP + Diphosphate + Pantothenate (R02473, EC 6.3.2.1). Catalysed by pantoate--beta-alanine ligase: panC (K3N28_13035).

Reaction sequence 2:
(1) Pantothenate => D-4'-Phosphopantothenate. ATP + Pantothenate <=> ADP + D-4'-Phosphopantothenate (R03018, EC 2.7.1.33). Catalysed by type III pantothenate kinase: K3N28_13005.
(2) D-4'-Phosphopantothenate => (R)-4'-Phosphopantothenoyl-L-cysteine. CTP + D-4'-Phosphopantothenate + L-Cysteine <=> CMP + Diphosphate + (R)-4'-Phosphopantothenoyl-L-cysteine (R04231, EC 6.3.2.5). Catalysed by phosphopantothenoylcysteine decarboxylase / phosphopantothenate---cysteine ligase: coaBC (K3N28_15070).
(3) (R)-4'-Phosphopantothenoyl-L-cysteine => Pantetheine 4'-phosphate. (R)-4'-Phosphopantothenoyl-L-cysteine <=> Pantetheine 4'-phosphate + CO2 (R03269, EC 4.1.1.36). Catalysed by phosphopantothenoylcysteine decarboxylase / phosphopantothenate---cysteine ligase: coaBC.
(4) Pantetheine 4'-phosphate <=> Dephospho-CoA. ATP + Pantetheine 4'-phosphate <=> Diphosphate + Dephospho-CoA (R03035, EC 2.7.7.3). Catalysed by pantetheine-phosphate adenylyltransferase: coaD (K3N28_17875).
(5) Dephospho-CoA => CoA. ATP + Dephospho-CoA <=> ADP + CoA (R00130, EC 2.7.1.24). Catalysed by dephospho-CoA kinase: coaE (K3N28_00520).

Further reactions:
3-Aminopropanal => beta-Alanine. 3-Aminopropanal + NAD+ + H2O <=> beta-Alanine + NADH + H+ (R00904, EC 1.2.1.3). Catalysed by aldehyde dehydrogenase (NAD+): K3N28_06495, K3N28_16045.
CoA + Apo-[acyl-carrier protein] => Acyl-carrier protein + Adenosine 3',5'-bisphosphate. CoA + Apo-[acyl-carrier protein] <=> Adenosine 3',5'-bisphosphate + Acyl-carrier protein (R01625, EC 2.7.8.7). Catalysed by holo-[acyl-carrier protein] synthase: K3N28_16360.
Pyruvate => (S)-2-Acetolactate. (S)-2-Acetolactate + CO2 <=> 2 Pyruvate (R00226, EC 2.2.1.6). Catalysed by acetolactate synthase I/II/III large subunit: K3N28_17405; acetolactate synthase I/III small subunit: ilvN (K3N28_17400).
(S)-2-Acetolactate => (R)-2,3-Dihydroxy-3-methylbutanoate. (R)-2,3-Dihydroxy-3-methylbutanoate + NADP+ <=> (S)-2-Acetolactate + NADPH + H+ (R04439, EC 1.1.1.86). Catalysed by ketol-acid reductoisomerase: ilvC (K3N28_17395).
(R)-2,3-Dihydroxy-3-methylbutanoate => 3-Methyl-2-oxobutanoic acid. (R)-2,3-Dihydroxy-3-methylbutanoate <=> 3-Methyl-2-oxobutanoic acid + H2O (R04441, EC 4.2.1.9). Catalysed by dihydroxy-acid dehydratase: ilvD (K3N28_17420).
3-Ureidopropionate => beta-Alanine. 3-Ureidopropionate + H2O <=> beta-Alanine + CO2 + Ammonia (R00905, EC 3.5.1.6). Catalysed by beta-ureidopropionase / N-carbamoyl-L-amino-acid hydrolase: K3N28_20875.
Pantetheine => Pantetheine 4'-phosphate. ATP + Pantetheine <=> ADP + Pantetheine 4'-phosphate (R02971, EC 2.7.1.33). Catalysed by type III pantothenate kinase: K3N28_13005.
N-((R)-Pantothenoyl)-L-cysteine => (R)-4'-Phosphopantothenoyl-L-cysteine. ATP + N-((R)-Pantothenoyl)-L-cysteine <=> ADP + (R)-4'-Phosphopantothenoyl-L-cysteine (R04391, EC 2.7.1.33). Catalysed by type III pantothenate kinase: K3N28_13005.

Name of this pathway: Pantothenate and CoA biosynthesis - Glycomyces sp. TRM65418
KEGG pathway gly00770
Class: Metabolism > Metabolism of cofactors and vitamins

Modules complete in this genome:
Valine/isoleucine biosynthesis, pyruvate => valine / 2-oxobutanoate => isoleucine (M00019)
Pantothenate biosynthesis, valine/L-aspartate => pantothenate (M00119)
Coenzyme A biosynthesis, pantothenate => CoA (M00120)
